L-asparagine biosynthesis in Merops nubicus

Class: Amino-acid biosynthesis. Proteins placed by automatic annotation (unreviewed entries).

Sub-pathway: L-asparagine from L-aspartate (L-Gln route)
Step 1 of 1: asparagine synthase (glutamine-hydrolyzing) (EC 6.3.5.4). Genes: N331_06044 (A0A091QPD3)
  L-aspartate + L-glutamine + ATP + H2O = L-asparagine + L-glutamate + AMP + diphosphate + H(+) [RHEA:12228]
